3,4-dihydroxybenzoate biosynthesis in Klebsiella pneumoniae subsp. pneumoniae HS11286

Class: Aromatic compound metabolism. Proteins placed by automatic annotation (unreviewed entries).

Sub-pathway: 3,4-dihydroxybenzoate from 3-dehydroquinate
Step 2 of 2: 3-dehydroshikimate dehydratase (EC 4.2.1.118). Genes: KPHS_31130 (A0A0H3GUT7)
  3-dehydroshikimate = 3,4-dihydroxybenzoate + H2O [RHEA:24848]
